MapMan bin: Amino acid metabolism > biosynthesis > aspartate family > asparagine
Species: Cucumis sativus L.
Database: MapMan bin assignment (PLAZA 5.0)
Identifier: 4.1.2.1
Parent bin: Amino acid metabolism > biosynthesis > aspartate family
Child terms with annotated genes: Amino acid metabolism > biosynthesis > aspartate family > asparagine > glutamine-dependent asparagine synthetase (3); Amino acid metabolism > biosynthesis > aspartate family > asparagine > L-asparaginase (2); Amino acid metabolism > biosynthesis > aspartate family > asparagine > asparagine aminotransaminase (2); Amino acid metabolism > biosynthesis > aspartate family > asparagine > omega-amidase (1)

Amino acid metabolism > biosynthesis > aspartate family > asparagine > glutamine-dependent asparagine synthetase (3):
- CsaV3_6G045440
- CsaV3_6G031950
- CsaV3_6G016090

Amino acid metabolism > biosynthesis > aspartate family > asparagine > L-asparaginase (2):
CsaV3_1G039010, CsaV3_4G034720

Amino acid metabolism > biosynthesis > aspartate family > asparagine > asparagine aminotransaminase (2):
- CsaV3_1G043170
- CsaV3_6G039090

Amino acid metabolism > biosynthesis > aspartate family > asparagine > omega-amidase (1):
CsaV3_4G035950
